MapMan bin: Amino acid metabolism > biosynthesis > aspartate family > aspartate-derived amino acids > homoserine kinase
Species: Utricularia gibba
Database: MapMan bin assignment (PLAZA 5.0)
Identifier: 4.1.2.2.5
Parent bin: Amino acid metabolism > biosynthesis > aspartate family > aspartate-derived amino acids

Genes assigned to this bin (1):
- unitig_0.g2083
